# Cell wall organisation > cell wall proteins > hydroxyproline-rich glycoprotein activities > arabinogalactan-protein activities > arabinogalactan protein glycosylation > hydroxyproline O-galactosyltransferase (GALT)

Organism: Zea mays
Source: MapMan bin assignment (PLAZA 5.0)

Genes assigned to this bin (9):
LOC100272858 LOC103625798 LOC100192098 LOC103644199 LOC100281660 LOC100284618 LOC103648223 LOC100191478 LOC100280586

Identifier: 21.4.1.1.5.1
Parent bin: Cell wall organisation > cell wall proteins > hydroxyproline-rich glycoprotein activities > arabinogalactan-protein activities > arabinogalactan protein glycosylation
